Methionine biosynthesis in Pyrolobus fumarii 1A

Genome GCF_000223395.1 (Crenarchaeota); 3 of 10 orthologous groups present.

- MetC, Cystathionine gamma-synthase (COG0626; EC 2.5.1.48): PYRFU_RS03465 (WP_014026249.1, 402 aa)
  O-succinyl-L-homoserine + L-cysteine = L,L-cystathionine + succinate + H(+)
- MetE, Methionine synthase II (cobalamin-independent) (COG0620; EC 2.1.1.14): PYRFU_RS01495 (WP_014025837.1, 339 aa), PYRFU_RS09465 (WP_048192068.1, 325 aa)
  5-methyltetrahydropteroyltri-L-glutamate + L-homocysteine = tetrahydropteroyltri-L-glutamate + L-methionine
- MetK2, Archaeal S-adenosylmethionine synthetase (COG1812; EC 2.5.1.6): PYRFU_RS00800 (WP_014025700.1, 402 aa)
  L-methionine + ATP + H2O = S-adenosyl-L-methionine + phosphate + diphosphate
Not found in this genome: ThrA (COG0460), MetA (COG1897), MET2 (COG2021), MET17 (COG2873), MetH1 (COG0646), MetH2 (COG1410), MetK (COG0192)
